3-deoxy-D-manno-octulosonate biosynthesis in Teichococcus oryzae

Class: Carbohydrate biosynthesis. Proteins placed by automatic annotation (unreviewed entries).

Sub-pathway: 3-deoxy-D-manno-octulosonate from D-ribulose 5-phosphate
Step 2 of 3: 3-deoxy-8-phosphooctulonate synthase (EC 2.5.1.55). Genes: kdsA (F0Q34_17310, A0A5B2TBN3)
  D-arabinose 5-phosphate + phosphoenolpyruvate + H2O = 3-deoxy-alpha-D-manno-2-octulosonate-8-phosphate + phosphate [RHEA:14053]
